Protein pupylation in Nocardioides glacieisoli

Class: Protein modification. Proteins placed by automatic annotation (unreviewed entries).

Other members. Genes: pafA (EUA06_10390, A0A4Q2RSC6)
